Thiamine biosynthesis in Streptococcus mutans GS-5

Genome GCF_000271865.1 (Bacilli); 3 of 11 orthologous groups present.

- ThiD, Hydroxymethylpyrimidine/phosphomethylpyrimidine kinase (COG0351; EC 2.7.1.49;EC 2.7.4.7): SMUGS5_RS00450 (WP_002263420.1, 255 aa)
- ThiI, Adenylyl- and sulfurtransferase ThiI (COG0301; EC 2.8.1.4): SMUGS5_RS03810 (WP_014834927.1, 405 aa)
- ThiN, Thiamine pyrophosphokinase (COG1564; EC 2.7.6.2): SMUGS5_RS01550 (WP_002264902.1, 210 aa)
Not found in this genome: ThiC (COG0422), ThiS (COG2104), ThiE (COG0352), ThiG (COG2022), ThiH (COG1060), ThiL (COG0611), ThiM (COG2145), ThiR (COG1992)
